A KEGG organism pathway
Organism: Ailuropoda melanoleuca (giant panda) (Eukaryotes > Animals > Mammals > Carnivora)
Derived from the reference map by orthology, which does not show that the pathway is active here.

## Interactions and regulation (reference wiring, genes placed by orthology)
- CD80/CD86 activates CD28.
- 100463634 [MHC2] group (100463634 [MHC2], 100463773 [MHC2], 100464025 [MHC2], 100464279 [MHC2], 100464393 [MHC2], 100464636 [MHC2], 100464780 [MHC2], 100477284 [MHC2], 100478290 [MHC2], 100478546 [MHC2], 100484974 [MHC2]) activates 100478379 [TRAV]/105234922 [TRAV]/100477837 [TRBV].
- FASLG activates FAS.
- 100465524 [MHC1] group (100465524 [MHC1], 100466374 [MHC1], AIME-128, AIME-152, AIME-1906, 105241843 [MHC1], 109488766 [MHC1]) activates 100478379 [TRAV]/105234922 [TRAV]/100477837 [TRBV].
- CD40LG activates CD40.
- CD86 activates CD28.

## Genes
- TPO (100482359): thyroid peroxidase-like [K00431; EC 1.11.1.8]
- 100464420: granzyme B-like [K01353; EC 3.4.21.79]
- CD40 (100476345): tumor necrosis factor receptor superfamily member 5-like [K03160]
- CD40LG (100467917): CD40 ligand-like [K03161]
- TSHR (100476960): thyrotropin receptor-like [K04249]
- FASLG (100468235): tumor necrosis factor ligand superfamily member 6-like [K04389]
- FAS (100473767): tumor necrosis factor receptor superfamily member 6-like [K04390]
- TSHB (100469951): thyrotropin subunit beta-like [K05251]
- CD80 (100480227): t-lymphocyte activation antigen CD80-like [K05412]
- CD86 (100483382): t-lymphocyte activation antigen CD86-like [K05413]
- 100476812: interferon alpha-14-like [K05414]
- 100477057: interferon alpha-1/2-like [K05414]
- 100477312: interferon alpha-1/2-like [K05414]
- 100477562: interferon alpha-1/2-like [K05414]
- 100478068: interferon alpha [K05414]
- 100478321: interferon alpha-1/2-like [K05414]
- IL5 (100482219): interleukin-5-like [K05428]
- IL2 (100480862): interleukin 2 [K05429]
- IL4 (100482473): interleukin 4 [K05430]
- IL10 (100481671): interleukin-10-like [K05443]
- CD28 (100477902): t-cell-specific surface glycoprotein CD28-like [K06470]
- CTLA4 (100477398): cytotoxic T-lymphocyte protein 4-like [K06538]
- 100465524: LOW QUALITY PROTEIN: patr class I histocompatibility antigen, CH28 alpha chain-like [K06751]
- 100466374: class I histocompatibility antigen [K06751]
- AIME-128 (100470568): DLA class I histocompatibility antigen, A9/A9 alpha chain [K06751]
- AIME-152 (100476691): class I histocompatibility antigen, Aime-152 [K06751]
- AIME-1906 (100483904): class I histocompatibility antigen [K06751]
- 105241843: LOW QUALITY PROTEIN: class I histocompatibility antigen, Gogo-B*0102 alpha chain [K06751]
- 109488766: saoe class I histocompatibility antigen, A alpha chain-like [K06751]
- 100463634: LOW QUALITY PROTEIN: HLA class II histocompatibility antigen, DP beta 1 chain [K06752]
- 100463773: SLA class II histocompatibility antigen [K06752]
- 100464025: LOW QUALITY PROTEIN: SLA class II histocompatibility antigen, DQ haplotype C alpha chain [K06752]
- 100464279: HLA class II histocompatibility antigen [K06752]
- 100464393: HLA class II histocompatibility antigen [K06752]
- 100464636: HLA class II histocompatibility antigen [K06752]
- 100464780: DLA class II histocompatibility antigen [K06752]
- 100477284: HLA class II histocompatibility antigen [K06752]
- 100478290: HLA class II histocompatibility antigen [K06752]
- 100478546: DLA class II histocompatibility antigen, DR-1 beta chain-like [K06752]
- 100484974: HLA class II histocompatibility antigen [K06752]
- PRF1 (100473675): perforin 1 (pore forming protein) [K07818]
- CGA (100480190): glycoprotein hormones, alpha polypeptide [K08522]
- 100478379: uncharacterized LOC100478379 [K10784]
- 105234922: M1-specific T cell receptor alpha chain isoform X1 [K10784]
- 100477837: t-cell receptor beta chain T17T-22-like [K10785]
- TG (100472422): thyroglobulin [K10809]

Name of this pathway: Autoimmune thyroid disease - Ailuropoda melanoleuca (giant panda)
KEGG pathway aml05320
Class: Human Diseases > Immune disease

The classification of autoimmune throid disease (AITD) includes Hashimoto's thyroiditis (HT) or chronic autoimmune thyroiditis and its variants, Graves' disease (GD) and autoimmune atrophic thyroiditis or primary myxedema. HT is characterized by the presence of goitre, thyroid autoantibodies against thyroid peroxidase (TPO) and thyroglobulin (Tg) in serum and varying degrees of thyroid dysfunction. During HT, self-reactive CD4+ T lymphocytes (Th) recruit B cells and CD8+ T cells (CTL) into the thyroid. Disease progression leads to the death of thyroid cells and hypothyroidism. Both autoantibodies and thyroid-specific cytotoxic T lymphocytes (CTLs) have been proposed to be responsible for autoimmune thyrocyte depletion. In GD, the TSH-R is the most important autoantigen. Antibodies directed against it mimic the effects of the hormone on thyroid cells, TSH, stimulating autonomous production of thyroxine and triiodothyronine and causing hyperthyroidism. The presence of TSH-R-blocking antibodies that bind the TSH receptor in a similar fashion to the antibodies in patients with Grave's disease but that block rather than activate the receptor explains some cases of atrophic hypothyroidism.
